Regulon: AA44G00265 targets
Species: Aethionema arabicum
Database: PlantRegMap
Method: promoter scan with the factor's binding motif, no further support

Genes with the motif in their promoter (365):
AA1G00125, AA21G00157, AA32G00323, AA31G00356, AA32G00568, AA33G00025, AA8G00002, AA19G00327, AA57G00258, AA96G00071, AA15G00155, AA65G00029, AA16G00017, AA21G00398, AA89G00011, AA96G00161, AA40G00403, AA40G00628, AA31G00602, AA30G00192, AA57G00175, AA32G00601, AA44G00354, AA118G00015, AA33G00127,
AA67G00010, AA9G00152, AA10G00129, AA54G00007, AA2G00180, AA62G00062, AA32G00636, AA53G01030, AA57G00342, AA18G00196, AA65G00211, AA31G00834, AA10G00370, AA19G00043, AA39G00695, AA123G00101, AA53G01264, AA46G00193, AA10G00319, AA204G00007, AA35G00018, AA61G00444, AA30G00048, AA31G00079, AA96G00007,
AA42G00045, AA5G00113, AA105G00011, AA30G00140, AA44G00538, AA20G00129, AA53G00205, AA26G00139, AA21G00356, AA12G00128, AA33G00353, AA58G00010, AA32G00357, AA9G00146, AA65G00057, AA4G00335, AA118G00064, AA44G00154, AA8G00015, AA3G00177, AA38G00044, AA53G01246, AA18G00053, AA61G00329, AA376G00002,
AA12G00166, AA10G00147, AA10G00070, AA113G00002, AA57G00323, AA491G00005, AA38G00005, AA484G00002, AA31G00158, AA21G00240, AA399G00006, AA18G00006, AA40G00504, AA40G00394, AA87G00100, AA26G00003, AA53G01048, AA57G00165, AA39G00490, AA29G00243, AA31G00697, AA29G00076, AA305G00006, AA40G00303, AA7G00043,
AA15G00048, AA32G00901, AA44G00224, AA93G00072, AA30G00143, AA4G00150, AA60G00055, AA50G00019, AA53G01265, AA32G01195, AA102G00331, AA27G00032, AA53G01029, AA32G00717, AA37G00174, AA32G00950, AA39G00460, AA5G00018, AA123G00091, AA26G00061, AA57G00219, AA102G00184, AA42G00043, AA53G01101, AA10G00307,
AA26G00637, AA17G00052, AA40G00421, AA17G00096, AA61G00135, AA3G00108, AA25G00048, AA452G00006, AA7G00059, AA21G00421, AA26G00416, AA32G00313, AA140G00004, AA1G00142, AA290G00010, AA17G00056, AA17G00055, AA54G00063, AA53G00687, AA44G00544, AA40G00390, AA40G00396, AA54G00316, AA31G00540, AA31G00034,
AA1992G00001, AA10G00342, AA28G00028, AA237G00004, AA496G00005, AA54G00390, AA24G00046, AA44G00660, AA53G00018, AA32G00734, AA65G00295, AA60G00010, AA2G00014, AA39G00817, AA12G00142, AA136G00008, AA42G00039, AA39G00696, AA54G00300, AA8G00269, AA31G00073, AA46G00088, AA39G00019, AA21G00484, AA39G00330,
AA87G00128, AA63G00053, AA32G01231, AA3G00131, AA57G00228, AA4G00094, AA26G00832, AA31G00715, AA13G00127, AA6G00254, AA53G01277, AA8G00048, AA72G00024, AA207G00003, AA23G00014, AA39G00497, AA68G00025, AA38G00061, AA39G00503, AA30G00053, AA44G00071, AA312G00009, AA65G00054, AA26G00745, AA445G00001,
AA30G00362, AA32G00472, AA151G00008, AA15G00128, AA12G00063, AA60G00027, AA131G00050, AA14G00091, AA771G00002, AA1G00126, AA1G00180, AA61G00280, AA29G00047, AA40G00437, AA1G00134, AA102G00071, AA154G00011, AA586G00002, AA255G00002, AA53G01217, AA107G00008, AA42G00037, AA21G00316, AA44G00070, AA87G00347,
AA39G00677, AA19G00354, AA9G00014, AA42G00049, AA26G00495, AA39G00595, AA102G00237, AA44G00051, AA245G00010, AA57G00520, AA44G00293, AA97G00007, AA17G00027, AA26G00225, AA32G00322, AA32G00387, AA101G00001, AA93G00286, AA32G00168, AA93G00048, AA15G00143, AA39G00178, AA63G00004, AA31G00460, AA32G00462,
AA25G00001, AA159G00004, AA63G00018, AA9G00032, AA7G00082, AA87G00192, AA82G00005, AA60G00286, AA1G00027, AA21G00129, AA6G00045, AA89G00012, AA63G00020, AA31G00541, AA54G00203, AA31G00368, AA57G00187, AA87G00020, AA3G00097, AA9G00031, AA39G00238, AA62G00010, AA60G00056, AA128G00012, AA40G00397,
AA40G00074, AA60G00178, AA32G00949, AA39G00177, AA24G00045, AA53G00910, AA8G00335, AA54G00098, AA50G00016, AA61G00081, AA40G00391, AA39G00169, AA32G00567, AA44G00406, AA39G00020, AA347G00002, AA31G00304, AA46G00107, AA32G00021, AA6G00035, AA39G00115, AA57G00521, AA7G00060, AA40G00629, AA53G00671,
AA44G00633, AA40G00404, AA19G00302, AA13G00114, AA39G00026, AA28G00032, AA60G00113, AA9G00178, AA1G00080, AA6G00031, AA53G01206, AA183G00002, AA36G00055, AA3G00164, AA4G00336, AA26G00227, AA815G00001, AA31G00777, AA39G00425, AA32G01064, AA57G00185, AA287G00003, AA9G00037, AA10G00343, AA93G00289,
AA26G00283, AA61G00047, AA26G00001, AA46G00068, AA26G00060, AA163G00003, AA39G00245, AA53G01218, AA105G00023, AA20G00128, AA507G00001, AA2G00084, AA21G00088, AA39G00267, AA13G00134, AA688G00001, AA166G00008, AA90G00013, AA21G00468, AA138G00005, AA40G00457, AA59G00004, AA26G00224, AA32G00497, AA1G00183,
AA21G00362, AA9G00096, AA3122G00001, AA63G00009, AA39G00317, AA40G00571, AA188G00002, AA12G00054, AA14G00099, AA204G00012, AA32G00409, AA26G00014, AA35G00003, AA63G00055, AA40G00306
